One subsystem of EMBL GEMs Rubritepida flocculans DSM 14296, a genome-scale metabolic model of Rubritepida flocculans DSM 14296: 8 reactions and 9 genes.
The model file names no subsystems; reactions are grouped by the subsystem or pathway that their identifiers have in BiGG, VMH, KEGG or MetaCyc, so a group may be only a fragment of its pathway.

1. 4 hydroxybenzoate NADPHoxygen oxidoreductase  3 hydroxylating, EC 1.14.13.33
   4-Hydroxybenzoate + H+ + NADPH + O2 -> H2O + NADP+ + 3,4-Dihydroxybenzoate  (cytosol)
   Genes: WP_027285608.1

2. Protocatechuate 3 4 dioxygenase, EC 1.13.11.3
   O2 + 3,4-Dihydroxybenzoate -> 2 H+ + Cis,cis-Butadiene-1,2,4-tricarboxylate  (cytosol)
   Genes: WP_027284593.1 and WP_037300675.1

3. MUCCY kt, EC 5.5.1.2
   H+ + Cis,cis-Butadiene-1,2,4-tricarboxylate -> 4-Carboxymuconolactone  (cytosol)
   Genes: WP_027284595.1

4. 4CMLCL kt, EC 4.1.1.44
   H+ + 4-Carboxymuconolactone -> CO2 + 5-Oxo-4,5-dihydrofuran-2-acetate  (cytosol)
   Genes: WP_051212838.1

5. 3-oxoadipate enol-lactone hydrolase, EC 3.1.1.24
   H2O + 5-Oxo-4,5-dihydrofuran-2-acetate -> H+ + 3-Oxoadipate  (cytosol)
   Genes: WP_027285611.1

6. 3-oxoadipate CoA-transferase, EC 2.8.3.6
   Succinyl-CoA + 3-Oxoadipate -> 3-Oxoadipyl-CoA + Succinate  (cytosol)
   Genes: WP_027283165.1 and WP_027285472.1

7. Benzoate 1,2-dioxygenase, EC 1.14.12.10
   H+ + NADH + O2 + Benzoate -> NAD+ + Cis-1,2-Dihydroxycyclohexa-3,5-diene-1-carboxylate  (cytosol)

8. 1,2-dihydrodihydroxybenzoate dehydrogenase, EC 1.3.1.25
   NAD+ + Cis-1,2-Dihydroxycyclohexa-3,5-diene-1-carboxylate -> CO2 + NADH + Catechol  (cytosol)
   Genes: WP_084602526.1

Genes: WP_027283165.1, WP_027285472.1, WP_051212838.1, WP_027285608.1, WP_084602526.1, WP_027284595.1, WP_027285611.1, WP_027284593.1, WP_037300675.1

Subsystem: Aromatic Compounds Degradation, B Ketoadipate pathway